Glyoxylate cycle in Zobellella taiwanensis

Class: Carbohydrate metabolism. Proteins placed by automatic annotation (unreviewed entries).

Sub-pathway: (S)-malate from isocitrate
Step 2 of 2: malate synthase (EC 2.3.3.9). Genes: glcB (C7I36_11650, A0A2P7QQN3)
  glyoxylate + acetyl-CoA + H2O = (S)-malate + CoA + H(+) [RHEA:18181]
